EMBL GEMs Nonlabens sediminis NBRC 100970: Central Metabolism
Organism: Nonlabens sediminis NBRC 100970
3 reactions and 5 genes.
The model file names no subsystems; reactions are grouped by the subsystem or pathway that their identifiers have in BiGG, VMH, KEGG or MetaCyc, so a group may be only a fragment of its pathway.

1. Inositol 2-dehydrogenase, EC 1.1.1.18
   Myo-Inositol + NAD+ → H+ + NADH + 2-Inosose  (cytosol)

2. 3-oxoacid CoA-transferase (Succinyl-CoA: acetoacetate), EC 2.8.3.5
   Acetoacetate + Succinyl-CoA → Acetoacetyl-CoA + Succinate  (cytosol)
   Genes: WP_042276486.1 or WP_085775460.1 or (WP_042276486.1 and WP_085775460.1)

3. Fumarate reductase / succinate dehydrogenase (irreversible) (periplasmic, membrane potential dissipating)
   Menaquinone 8 [cytosol] + Succinate [cytosol] + 2 H+ [periplasm] → Fumarate [cytosol] + 2 H+ [cytosol] + Menaquinol 8 [cytosol]
   Genes: WP_042277010.1 and WP_060523587.1 and WP_060523588.1